Lipoprotein biosynthesis (diacylglyceryl transfer) in Marinomonas arctica

Class: Protein modification. Proteins placed by automatic annotation (unreviewed entries).

Member: phosphatidylglycerol--prolipoprotein diacylglyceryl transferase (EC 2.5.1.145). Genes: lgt (IBG28_17515, A0A7H1J4M7)
  L-cysteinyl-[prolipoprotein] + a 1,2-diacyl-sn-glycero-3-phospho-(1'-sn-glycerol) = an S-1,2-diacyl-sn-glyceryl-L-cysteinyl-[prolipoprotein] + sn-glycerol 1-phosphate + H(+) [RHEA:56712]
